Organism: Oryza alta
Source: MapMan bin assignment (PLAZA 5.0)

Genes assigned to this bin (13):
GWHGAZTO092754, GWHGAZTO045235, GWHGAZTO078694, GWHGAZTO026693, GWHGAZTO070085, GWHGAZTO067515, GWHGAZTO076598, GWHGAZTO018504, GWHGAZTO015653, GWHGAZTO075265, GWHGAZTO025244, GWHGAZTO018503, GWHGAZTO029061

MapMan bin: Cytoskeleton organisation > microtubular network > Kinesin microtubule-based motor protein activities > motor protein (Kinesin-12)
Identifier: 20.1.3.10
Parent bin: Cytoskeleton organisation > microtubular network > Kinesin microtubule-based motor protein activities
